Organism: Thermovibrio ammonificans HB-1. Proteins placed by automatic annotation (unreviewed entries).

Other members. Genes: lspA (Theam_0723, E8T6A6)

Pathway: lipoprotein biosynthesis (signal peptide cleavage) (protein modification) in Thermovibrio ammonificans HB-1.
